Selenocompound metabolism in unclassified Bacteroides (metagenomic species pangenome msp_0235)
Subsystem of Gut microbiome atlas model msp_0235, a genome-scale metabolic model of unclassified Bacteroides (metagenomic species pangenome msp_0235). It holds 5 reactions.
The model file names no subsystems; reactions are grouped by the subsystem or pathway that their identifiers have in BiGG, VMH, KEGG or MetaCyc, so a group may be only a fragment of its pathway.

1. Selenomethionine methanethiol-lyase (deaminating) (rxn03263), EC 4.4.1.11
   H2O + Selenomethionine <-> NH3 + 2-Oxobutyrate + Methaneselenol  (cytosol)

2. ATP:sulfate adenylyltransferase (rxn03373), EC 2.7.7.4
   ATP + Selenate <-> PPi + Adenylylselenate  (cytosol)

3. Selenocystathionine L-homocysteine-lyase (deaminating) (rxn03379), EC 4.4.1.8
   H2O + Selenocystathionine -> NH3 + Pyruvate + Selenohomocysteine  (cytosol)

4. Hydrogen selenide:NADP+ oxidoreductase (rxn11571), EC 1.8.1.-
   3 NADPH + 3 H+ + Selenite -> 3 H2O + 3 NADP + Selenide  (cytosol)

5. ATP:selenide, water phosphotransferase (rxn02569), EC 2.7.9.3
   H2O + ATP + Selenide <-> Phosphate + AMP + 2 H+ + Selenophosphate  (cytosol)